Peptidoglycan biosynthesis - Amycolatopsis rhizosphaerihabitans
KEGG pathway arhi00550
Organism: Amycolatopsis rhizosphaerihabitans (Prokaryotes > Bacteria > Actinomycetota > Amycolatopsis)
Derived from the reference map by orthology, which does not show that the pathway is active here.
Only part of this genome's gene assignments is listed here.
Class: Metabolism > Glycan biosynthesis and metabolism

Peptidoglycan is a macromolecule made of long aminosugar strands cross-linked by short peptides. It forms the cell wall in bacteria surrounding the cytoplasmic membrane. The glycan strands are typically comprised of repeating N-acetylglucosamine (GlcNAc) and N-acetylmuramic acid (MurNAc) disaccharides. Each MurNAc is linked to a peptide of three to five amino acid residues. Disaccharide subunits are first assembled on the cytoplasmic side of the bacterial membrane on a polyisoprenoid anchor (lipid I and II). Polymerization of disaccharide subunits by transglycosylases and cross-linking of glycan strands by transpeptidases occur on the other side of the membrane. Bacterial cell wall biosynthesis inhibitors form a major class of antibiotics.

Reactions
* UDP-N-acetyl-alpha-D-glucosamine => UDP-N-acetyl-3-(1-carboxyvinyl)-D-glucosamine. Phosphoenolpyruvate + UDP-N-acetyl-alpha-D-glucosamine <=> UDP-N-acetyl-3-(1-carboxyvinyl)-D-glucosamine + Orthophosphate (R00660, EC 2.5.1.7). Catalysed by UDP-N-acetylglucosamine 1-carboxyvinyltransferase: murA (AB5I40_36110).
* UDP-N-acetylmuramoyl-L-alanine => UDP-N-acetylmuramoyl-L-alanyl-D-glutamate. ATP + UDP-N-acetylmuramoyl-L-alanine + D-Glutamate <=> ADP + Orthophosphate + UDP-N-acetylmuramoyl-L-alanyl-D-glutamate (R02783, EC 6.3.2.9). Catalysed by UDP-N-acetylmuramoylalanine--D-glutamate ligase: murD (AB5I40_43010).
* UDP-N-acetylmuramoyl-L-alanyl-gamma-D-glutamyl-L-lysine + D-Alanyl-D-alanine => UDPMurNAc(oyl-L-Ala-D-gamma-Glu-L-Lys-D-Ala-D-Ala). ATP + UDP-N-acetylmuramoyl-L-alanyl-gamma-D-glutamyl-L-lysine + D-Alanyl-D-alanine <=> ADP + Orthophosphate + UDPMurNAc(oyl-L-Ala-D-gamma-Glu-L-Lys-D-Ala-D-Ala) (R04573, EC 6.3.2.10). Catalysed by UDP-N-acetylmuramoyl-tripeptide--D-alanyl-D-alanine ligase: murF (AB5I40_43000).
* MurAc(oyl-L-Ala-D-gamma-Glu-L-Lys-D-Ala-D-Ala)-diphospho-undecaprenol => Undecaprenyl-diphospho-N-acetylmuramoyl-(N-acetylglucosamine)-L-alanyl-gamma-D-glutamyl-L-lysyl-D-alanyl-D-alanine. MurAc(oyl-L-Ala-D-gamma-Glu-L-Lys-D-Ala-D-Ala)-diphospho-undecaprenol + UDP-N-acetyl-alpha-D-glucosamine <=> Undecaprenyl-diphospho-N-acetylmuramoyl-(N-acetylglucosamine)-L-alanyl-gamma-D-glutamyl-L-lysyl-D-alanyl-D-alanine + UDP (R05662, EC 2.4.1.227). Catalysed by UDP-N-acetylglucosamine--N-acetylmuramyl-(pentapeptide) pyrophosphoryl-undecaprenol N-acetylglucosamine transferase: murG (AB5I40_43020).
* UDP-N-acetylmuramoyl-L-alanyl-D-glutamate => UDP-N-acetylmuramoyl-L-alanyl-gamma-D-glutamyl-meso-2,6-diaminopimelate. ATP + UDP-N-acetylmuramoyl-L-alanyl-D-glutamate + meso-2,6-Diaminoheptanedioate <=> ADP + Orthophosphate + UDP-N-acetylmuramoyl-L-alanyl-gamma-D-glutamyl-meso-2,6-diaminopimelate (R02788, EC 6.3.2.13). Catalysed by UDP-N-acetylmuramoyl-L-alanyl-D-glutamate--2,6-diaminopimelate ligase: AB5I40_42995.
* UDP-N-acetylmuramoyl-L-alanyl-gamma-D-glutamyl-meso-2,6-diaminopimelate + D-Alanyl-D-alanine => UDP-N-acetylmuramoyl-L-alanyl-D-glutamyl-6-carboxy-L-lysyl-D-alanyl-D-alanine. ATP + UDP-N-acetylmuramoyl-L-alanyl-gamma-D-glutamyl-meso-2,6-diaminopimelate + D-Alanyl-D-alanine <=> ADP + Orthophosphate + UDP-N-acetylmuramoyl-L-alanyl-D-glutamyl-6-carboxy-L-lysyl-D-alanyl-D-alanine (R04617, EC 6.3.2.10). Catalysed by UDP-N-acetylmuramoyl-tripeptide--D-alanyl-D-alanine ligase: murF.
* Undecaprenyl-diphospho-N-acetylmuramoyl-L-alanyl-D-glutamyl-meso-2,6-diaminopimeloyl-D-alanyl-D-alanine => Undecaprenyl-diphospho-N-acetylmuramoyl-(N-acetylglucosamine)-L-alanyl-D-glutamyl-meso-2,6-diaminopimeloyl-D-alanyl-D-alanine. Undecaprenyl-diphospho-N-acetylmuramoyl-L-alanyl-D-glutamyl-meso-2,6-diaminopimeloyl-D-alanyl-D-alanine + UDP-N-acetyl-alpha-D-glucosamine <=> Undecaprenyl-diphospho-N-acetylmuramoyl-(N-acetylglucosamine)-L-alanyl-D-glutamyl-meso-2,6-diaminopimeloyl-D-alanyl-D-alanine + UDP (R05032, EC 2.4.1.227). Catalysed by UDP-N-acetylglucosamine--N-acetylmuramyl-(pentapeptide) pyrophosphoryl-undecaprenol N-acetylglucosamine transferase: murG.
* D-Alanine <=> D-Alanyl-D-alanine. ATP + 2 D-Alanine <=> ADP + Orthophosphate + D-Alanyl-D-alanine (R01150, EC 6.3.2.4). Catalysed by D-alanine-D-alanine ligase: AB5I40_17720.
